Cellular processes

Organism: Medicago truncatula
Source: Plant Reactome R-MTR-2894886; GO: cellular process (GO:0009987)

Inferred computationally, by protein orthology, from the curated rice pathway; names of forms and residue numbers follow that pathway's proteins.

Child pathways:
- Cell cycle

Participating genes (sub-pathways included) (74): LOC11405645, LOC11406761, LOC11407050, LOC11407765, LOC11408397, LOC11409018, LOC11409205, LOC11410002, LOC11410741, LOC11410926, LOC11412823, LOC11412949, LOC11413210, LOC11413988, LOC11414029, LOC11414806, LOC11415666, LOC11420445, LOC11420885, LOC11426931, LOC11427223, LOC11429529, LOC11430275, LOC11430699, LOC11431822, LOC11433064, LOC11434068, LOC11439551, LOC11440570, LOC11441066, LOC11443522, LOC11446020, LOC11446144, LOC11446346, LOC25481878, LOC25482443, LOC25483403, LOC25485430, LOC25485446, LOC25485573, LOC25485575, LOC25486353, LOC25486583, LOC25488187, LOC25489030, LOC25489857, LOC25490757, LOC25490848, LOC25492173, LOC25492370, LOC25492895, LOC25492896, LOC25493338, LOC25493349, LOC25493493, LOC25493662, LOC25493890, LOC25493974, LOC25495823, LOC25496775, LOC25497284, LOC25497860, LOC25498086, LOC25498263, LOC25501880, LOC25502211, gene31595, gene37123, gene39465, gene40400, gene42625, gene42627, gene43763, gene47366